Cholesterol biosynthesis in Tichodroma muraria

Class: Steroid biosynthesis. Proteins placed by automatic annotation (unreviewed entries).

Member: diphosphomevalonate decarboxylase (EC 4.1.1.33). Genes: Mvd (TICMUR_R07547, A0A850ZEZ0)
  (R)-5-diphosphomevalonate + ATP = isopentenyl diphosphate + ADP + CO2 + phosphate [RHEA:23732]
Member: 7-dehydrocholesterol reductase (EC 1.3.1.21). Genes: Dhcr7 (TICMUR_R05681, A0A850ZK96)
  cholesterol + NADP(+) = 7-dehydrocholesterol + NADPH + H(+) [RHEA:23984]
  7-dehydrodesmosterol + NADPH + H(+) = desmosterol + NADP(+) [RHEA:46740]
